IMP biosynthesis via salvage pathway in Neurospora crassa OR74A

Class: Purine metabolism. Proteins placed by automatic annotation (unreviewed entries).

Other members. Genes: NCU02979 (F5HH09)
